S-adenosyl-L-methionine biosynthesis in Hymenobacter edaphi

Class: Amino-acid biosynthesis. Proteins placed by automatic annotation (unreviewed entries).

Sub-pathway: S-adenosyl-L-methionine from L-methionine
Step 1 of 1: methionine adenosyltransferase (EC 2.5.1.6). Genes: metK (DLM85_10745, A0A328BHG7)
  L-methionine + ATP + H2O = S-adenosyl-L-methionine + phosphate + diphosphate [RHEA:21080]
